Pathway: C5-Branched dibasic acid metabolism - Thermanaerovibrio acidaminovorans
KEGG pathway tai00660
Organism: Thermanaerovibrio acidaminovorans (Prokaryotes > Bacteria > Synergistota > Thermanaerovibrio)
The steps and any description are KEGG's general ones. This genome's genes are matched to them by orthology.
Class: Metabolism > Carbohydrate metabolism

Isoleucine biosynthesis, pyruvate => 2-oxobutanoate (module M00535, partly present)
Step 1: Pyruvate => (R)-2-Methylmalate. Reaction R07399. No gene is listed for this step.
Step 2: (R)-2-Methylmalate <=> 2-Methylmaleate. (R)-2-Methylmalate <=> 2-Methylmaleate + H2O (R03896, EC 4.2.1.35). Catalysed by 3-isopropylmalate/(R)-2-methylmalate dehydratase large subunit: Taci_1364, Taci_1366, Taci_1610; 3-isopropylmalate/(R)-2-methylmalate dehydratase small subunit: Taci_1365, Taci_1367, Taci_1611.
Step 3: 2-Methylmaleate <=> D-erythro-3-Methylmalate. 2-Methylmaleate + H2O <=> D-erythro-3-Methylmalate (R03898, EC 4.2.1.35). Catalysed by 3-isopropylmalate/(R)-2-methylmalate dehydratase large subunit: Taci_1364, Taci_1366, Taci_1610; 3-isopropylmalate/(R)-2-methylmalate dehydratase small subunit: Taci_1365, Taci_1367, Taci_1611.
Step 4: D-erythro-3-Methylmalate <=> 2-Oxobutanoate. 2-Oxobutanoate + CO2 + NADH + H+ <=> D-erythro-3-Methylmalate + NAD+ (R00994, EC 1.1.1.85). Catalysed by 3-isopropylmalate dehydrogenase: Taci_1368, Taci_1612.

Further reactions
- Pyruvate => (S)-2-Acetolactate. (S)-2-Acetolactate + CO2 <=> 2 Pyruvate (R00226, EC 2.2.1.6). Catalysed by acetolactate synthase I/II/III large subunit: Taci_1613; acetolactate synthase I/III small subunit: Taci_1607.
